Riboflavin biosynthesis in Oleiharenicola lentus

Class: Cofactor biosynthesis. Proteins placed by automatic annotation (unreviewed entries).

Sub-pathway: 2-hydroxy-3-oxobutyl phosphate from D-ribulose 5-phosphate
Step 1 of 1: 3,4-dihydroxy-2-butanone-4-phosphate synthase (EC 4.1.99.12). Genes: ribB (ESB00_04035, A0A4V1M6E1)
  D-ribulose 5-phosphate = (2S)-2-hydroxy-3-oxobutyl phosphate + formate + H(+) [RHEA:18457]

Sub-pathway: 5-amino-6-(D-ribitylamino)uracil from GTP
Step 2 of 4: diaminohydroxyphosphoribosylaminopyrimidine deaminase (EC 3.5.4.26); 5-amino-6-(5-phosphoribosylamino)uracil reductase (EC 1.1.1.193). Genes: ribD (ESB00_12885, A0A4Q1CCW0)
  2,5-diamino-6-hydroxy-4-(5-phosphoribosylamino)-pyrimidine + H2O + H(+) = 5-amino-6-(5-phospho-D-ribosylamino)uracil + NH4(+) [RHEA:21868]
  5-amino-6-(5-phospho-D-ribitylamino)uracil + NADP(+) = 5-amino-6-(5-phospho-D-ribosylamino)uracil + NADPH + H(+) [RHEA:17845]

Sub-pathway: riboflavin from 2-hydroxy-3-oxobutyl phosphate and 5-amino-6-(D-ribitylamino)uracil
Step 1 of 2: 6,7-dimethyl-8-ribityllumazine synthase (EC 2.5.1.78). Genes: ribH (ESB00_04040, A0A4Q1C8A3)
  (2S)-2-hydroxy-3-oxobutyl phosphate + 5-amino-6-(D-ribitylamino)uracil = 6,7-dimethyl-8-(1-D-ribityl)lumazine + phosphate + 2 H2O + H(+) [RHEA:26152]
